Cell wall organisation > cellulose > cellulose synthase complex (CSC) > microtubule-dependent CSC insertion
Citrus clementina, MapMan bin assignment (PLAZA 5.0)

Identifier: 21.1.1.4
Parent bin: Cell wall organisation > cellulose > cellulose synthase complex (CSC)
Child terms with annotated genes: Cell wall organisation > cellulose > cellulose synthase complex (CSC) > microtubule-dependent CSC insertion > microtubule-interacting protein (CC) (2); Cell wall organisation > cellulose > cellulose synthase complex (CSC) > microtubule-dependent CSC insertion > regulatory protein (CSI) (2); Cell wall organisation > cellulose > cellulose synthase complex (CSC) > microtubule-dependent CSC insertion > regulatory protein (CMU) (4); Cell wall organisation > cellulose > cellulose synthase complex (CSC) > microtubule-dependent CSC insertion > matrix polysaccharide-trafficking kinesin (FRA) (2)

Cell wall organisation > cellulose > cellulose synthase complex (CSC) > microtubule-dependent CSC insertion > microtubule-interacting protein (CC) (2):
LOC18042065, LOC18036812

Cell wall organisation > cellulose > cellulose synthase complex (CSC) > microtubule-dependent CSC insertion > regulatory protein (CSI) (2):
LOC18037183, LOC18041271

Cell wall organisation > cellulose > cellulose synthase complex (CSC) > microtubule-dependent CSC insertion > regulatory protein (CMU) (4):
LOC18047260 LOC18047471 LOC18049016 LOC18050678

Cell wall organisation > cellulose > cellulose synthase complex (CSC) > microtubule-dependent CSC insertion > matrix polysaccharide-trafficking kinesin (FRA) (2):
LOC18041025, LOC18035954
